# Aminoacyl-tRNA biosynthesis - Nannocystis pusilla
KEGG pathway npb00970
Organism: Nannocystis pusilla (Prokaryotes > Bacteria > Myxococcota > Nannocystis)
Genes are placed on KEGG's reference pathway by orthology. The organism may not use every step.
Only part of this genome's gene assignments is listed here.
Class: Genetic Information Processing > Translation

[Reactions]
* L-Asparagine => L-Asparaginyl-tRNA(Asn). ATP + L-Asparagine + tRNA(Asn) <=> AMP + Diphosphate + L-Asparaginyl-tRNA(Asn) (R03648, EC 6.1.1.22). Catalysed by asparaginyl-tRNA synthetase: asnS (ACN3NA_00095).
* L-Asparaginyl-tRNA(Asn) => L-Aspartyl-tRNA(Asn). L-Asparaginyl-tRNA(Asn) + L-Glutamate + Orthophosphate + ADP <=> L-Aspartyl-tRNA(Asn) + L-Glutamine + ATP + H2O (R04212, EC 6.3.5.6). Catalysed by aspartyl-tRNA(Asn)/glutamyl-tRNA(Gln) amidotransferase subunit B: gatB (ACN3NA_11190).
* Glutaminyl-tRNA => L-Glutamyl-tRNA(Gln). Glutaminyl-tRNA + L-Glutamate + Orthophosphate + ADP <=> L-Glutamyl-tRNA(Gln) + L-Glutamine + ATP + H2O (R03905, EC 6.3.5.7). Catalysed by aspartyl-tRNA(Asn)/glutamyl-tRNA(Gln) amidotransferase subunit B: gatB.
* L-Lysine => L-Lysyl-tRNA. ATP + L-Lysine + tRNA(Lys) <=> AMP + Diphosphate + L-Lysyl-tRNA (R03658, EC 6.1.1.6). Catalysed by lysyl-tRNA synthetase, class I: lysS (ACN3NA_50540).
* L-Glutamate => L-Glutamyl-tRNA(Glu). tRNA(Glu) + L-Glutamate + ATP <=> L-Glutamyl-tRNA(Glu) + Diphosphate + AMP (R05578, EC 6.1.1.17). Catalysed by glutamyl-tRNA synthetase: gluQRS (ACN3NA_26035), gltX (ACN3NA_26760).
